L-alanine degradation via transaminase pathway in Aspergillus leporis

Class: Amino-acid degradation. Proteins placed by automatic annotation (unreviewed entries).

Other members. Genes: BDV29DRAFT_174684 (A0A5N5WZ98)
